AGORA2 Streptococcus mutans ERR2221288: Glutamate metabolism
Organism: Streptococcus mutans ERR2221288
4 reactions and 6 genes.

- D-Glutamate ⇌ L-glutamate in the cytosol. glutamate racemase (EC 5.1.1.3), encoded by ERR2221288.contigs.RAST.CDS.377.
- ATP + L-glutamate + Ammonium → ADP + L-glutamine + H+ + phosphate in the cytosol. Glutamine Synthetase (EC 6.3.1.2), encoded by ERR2221288.contigs.RAST.CDS.1078.
- 2 L-glutamate + NADP+ ⇌ 2-Oxoglutarate + L-glutamine + H+ + NADPH in the cytosol. L-Glutamate:NADP+ oxidoreductase (transaminating) (EC 1.4.1.13), encoded by unknown gene and (ERR2221288.contigs.RAST.CDS.1079 or ERR2221288.contigs.RAST.CDS.62 or ERR2221288.contigs.RAST.CDS.1080).
- L-glutamate + H2O + NADP+ ⇌ 2-Oxoglutarate + H+ + NADPH + Ammonium in the cytosol. glutamate dehydrogenase (NADP) (EC 1.4.1.4), encoded by ERR2221288.contigs.RAST.CDS.750.

Genes: ERR2221288.contigs.RAST.CDS.1078, ERR2221288.contigs.RAST.CDS.750, ERR2221288.contigs.RAST.CDS.1079, ERR2221288.contigs.RAST.CDS.62, ERR2221288.contigs.RAST.CDS.1080, ERR2221288.contigs.RAST.CDS.377